Organism: Oryza sativa ssp. indica
Source: MapMan bin assignment (PLAZA 5.0)

Genes assigned to this bin (1):
- OsR498G0408726700.01

MapMan bin: Polyamine metabolism > putrescine biosynthesis > plastidial/nuclear pathway > agmatine iminohydrolase
Identifier: 8.1.1.2
Parent bin: Polyamine metabolism > putrescine biosynthesis > plastidial/nuclear pathway
